A KEGG organism pathway
Organism: Lentisphaerae bacterium WC36 (Prokaryotes > Bacteria > Lentisphaerota > unclassified Lentisphaerota)
The steps and any description are KEGG's general ones. This genome's genes are matched to them by orthology.
Only part of this genome's gene assignments is listed here.

Reactions
di-trans,poly-cis-Undecaprenyl diphosphate => di-trans,poly-cis-Undecaprenyl phosphate. di-trans,poly-cis-Undecaprenyl diphosphate + H2O <=> di-trans,poly-cis-Undecaprenyl phosphate + Orthophosphate (R05627, EC 3.6.1.27). Catalysed by undecaprenyl-diphosphatase: LJT99_05110.

Name of this pathway: Teichoic acid biosynthesis - Lentisphaerae bacterium WC36
KEGG pathway lbac00552
Class: Metabolism > Glycan biosynthesis and metabolism
